LOC107406933 targets
Ziziphus jujuba, PlantRegMap

Method: promoter motif matches that lie in conserved elements or pass the FunTFBS conservation filter

Targets with a functional binding site (FunTFBS) (28):
LOC107403349, LOC107405028, LOC107405209, LOC107405889, LOC107405981, LOC107410143, LOC107410850, LOC107412719, LOC107416690, LOC107418142, LOC107418190, LOC107418582, LOC107419536, LOC107419628, LOC107420079, LOC107422261, LOC107423302, LOC107423739, LOC107424339, LOC107427403, LOC107429151, LOC107430470, LOC107430610, LOC107431149, LOC107432594,
LOC107433623, LOC107433684, LOC107434574

Targets with a motif in a conserved element (83):
LOC107403825, LOC107403827, LOC107404173, LOC107404248, LOC107404355, LOC107404556, LOC107405410, LOC107405425, LOC107405515, LOC107406038, LOC107406256, LOC107406688, LOC107406693, LOC107407047, LOC107407058, LOC107407204, LOC107407421, LOC107411109, LOC107411379, LOC107412533, LOC107413067, LOC107413156, LOC107413457, LOC107413632, LOC107414539,
LOC107414653, LOC107415098, LOC107415347, LOC107415792, LOC107415796, LOC107415852, LOC107415911, LOC107416426, LOC107417648, LOC107418131, LOC107418529, LOC107418747, LOC107418903, LOC107418990, LOC107419545, LOC107419876, LOC107420141, LOC107420853, LOC107421119, LOC107421669, LOC107422093, LOC107422100, LOC107422374, LOC107422853, LOC107422953,
LOC107423087, LOC107423923, LOC107424740, LOC107424818, LOC107424989, LOC107425064, LOC107425122, LOC107425184, LOC107426114, LOC107427049, LOC107427284, LOC107427919, LOC107428395, LOC107429292, LOC107429863, LOC107430171, LOC107430182, LOC107430240, LOC107430423, LOC107430443, LOC107430655, LOC107431411, LOC107431863, LOC107432098, LOC107432154,
LOC107432344, LOC107432485, LOC107432807, LOC107432941, LOC107433060, LOC107433345, LOC107435508, TRNAI-UAU
